Organism: Pseudomonas karstica. Proteins placed by automatic annotation (unreviewed entries).

Member: D-alanine--D-alanine ligase (EC 6.3.2.4). Genes: ddlA (GIR22_12415, A0A7X2RS15), ddl (GIR22_16245, A0A7X2RV40)
  2 D-alanine + ATP = D-alanyl-D-alanine + ADP + phosphate + H(+) [RHEA:11224]
Member: UDP-N-acetylmuramate dehydrogenase (EC 1.3.1.98). Genes: murB (GIR22_22650, A0A7X2RZ45)
  UDP-N-acetyl-alpha-D-muramate + NADP(+) = UDP-N-acetyl-3-O-(1-carboxyvinyl)-alpha-D-glucosamine + NADPH + H(+) [RHEA:12248]
Member: glutamate racemase (EC 5.1.1.3). Genes: murI (GIR22_12615, A0A7X2RTY7)
  L-glutamate = D-glutamate [RHEA:12813]
Member: UDP-N-acetylmuramoyl-L-alanine--D-glutamate ligase (EC 6.3.2.9). Genes: murD (GIR22_16265, A0A7X2UZM9)
  UDP-N-acetyl-alpha-D-muramoyl-L-alanine + D-glutamate + ATP = UDP-N-acetyl-alpha-D-muramoyl-L-alanyl-D-glutamate + ADP + phosphate + H(+) [RHEA:16429]
Member: UDP-N-acetylglucosamine 1-carboxyvinyltransferase (EC 2.5.1.7). Genes: murA (GIR22_18630, A0A7X2RXM8)
  phosphoenolpyruvate + UDP-N-acetyl-alpha-D-glucosamine = UDP-N-acetyl-3-O-(1-carboxyvinyl)-alpha-D-glucosamine + phosphate [RHEA:18681]
Member: UDP-N-acetylmuramate--L-alanine ligase (EC 6.3.2.8). Genes: murC (GIR22_16250, A0A7X2RV79)
  UDP-N-acetyl-alpha-D-muramate + L-alanine + ATP = UDP-N-acetyl-alpha-D-muramoyl-L-alanine + ADP + phosphate + H(+) [RHEA:23372]
Member: UDP-N-acetylmuramoyl-L-alanyl-D-glutamate--2,6-diaminopimelate ligase (EC 6.3.2.13). Genes: murE (GIR22_16280, A0A7X2RTF7)
  UDP-N-acetyl-alpha-D-muramoyl-L-alanyl-D-glutamate + meso-2,6-diaminopimelate + ATP = UDP-N-acetyl-alpha-D-muramoyl-L-alanyl-gamma-D-glutamyl-meso-2,6-diaminopimelate + ADP + phosphate + H(+) [RHEA:23676]
Member: peptidoglycan glycosyltransferase (EC 2.4.99.28). Genes: mrcB (GIR22_08990, A0A7X2RQR2), rodA (GIR22_23270, A0A7X2RVT3), pbpC (GIR22_19810, A0A7X2RWD3), mtgA (GIR22_04710, A0A7X2UXI6), GIR22_05315 (A0A7X2UXM2), ftsW (GIR22_16260, A0A7X2UZY9)
  [GlcNAc-(1->4)-Mur2Ac(oyl-L-Ala-gamma-D-Glu-L-Lys-D-Ala-D-Ala)](n)-di-trans,octa-cis-undecaprenyl diphosphate + beta-D-GlcNAc-(1->4)-Mur2Ac(oyl-L-Ala-gamma-D-Glu-L-Lys-D-Ala-D-Ala)-di-trans,octa-cis-undecaprenyl diphosphate = [GlcNAc-(1->4)-Mur2Ac(oyl-L-Ala-gamma-D-Glu-L-Lys-D-Ala-D-Ala)](n+1)-di-trans,octa-cis-undecaprenyl diphosphate + di-trans,octa-cis-undecaprenyl diphosphate + H(+) [RHEA:23708]
Member: UDP-N-acetylmuramoyl-tripeptide--D-alanyl-D-alanine ligase (EC 6.3.2.10). Genes: murF (GIR22_16275, A0A7X2V009)
  D-alanyl-D-alanine + UDP-N-acetyl-alpha-D-muramoyl-L-alanyl-gamma-D-glutamyl-meso-2,6-diaminopimelate + ATP = UDP-N-acetyl-alpha-D-muramoyl-L-alanyl-gamma-D-glutamyl-meso-2,6-diaminopimeloyl-D-alanyl-D-alanine + ADP + phosphate + H(+) [RHEA:28374]
Member: phospho-N-acetylmuramoyl-pentapeptide-transferase (EC 2.7.8.13). Genes: mraY (GIR22_16270, A0A7X2UZ21)
  UDP-N-acetyl-alpha-D-muramoyl-L-alanyl-gamma-D-glutamyl-meso-2,6-diaminopimeloyl-D-alanyl-D-alanine + di-trans,octa-cis-undecaprenyl phosphate = di-trans,octa-cis-undecaprenyl diphospho-N-acetyl-alpha-D-muramoyl-L-alanyl-D-glutamyl-meso-2,6-diaminopimeloyl-D-alanyl-D-alanine + UMP [RHEA:28386]
Member: undecaprenyldiphospho-muramoylpentapeptide beta-N-acetylglucosaminyltransferase (EC 2.4.1.227). Genes: murG (GIR22_16255, A0A7X2UYD3)
  di-trans,octa-cis-undecaprenyl diphospho-N-acetyl-alpha-D-muramoyl-L-alanyl-D-glutamyl-meso-2,6-diaminopimeloyl-D-alanyl-D-alanine + UDP-N-acetyl-alpha-D-glucosamine = di-trans,octa-cis-undecaprenyl diphospho-[N-acetyl-alpha-D-glucosaminyl-(1->4)]-N-acetyl-alpha-D-muramoyl-L-alanyl-D-glutamyl-meso-2,6-diaminopimeloyl-D-alanyl-D-alanine + UDP + H(+) [RHEA:31227]
Other members. Genes: GIR22_09765 (A0A7X2RQV1), ftsI (GIR22_16285, A0A7X2RTA4), mrdA (GIR22_23265, A0A7X2RW12), GIR22_21690 (A0A7X2RX39), murJ (GIR22_17450, A0A7X2RX64), GIR22_23285 (A0A7X2RZC5), GIR22_11845 (A0A7X2UY69), mrdA (GIR22_22780, A0A7X2V197)

Pathway: peptidoglycan biosynthesis (cell wall biogenesis) in Pseudomonas karstica.
